Organism: Mycobacterium shottsii. Proteins placed by automatic annotation (unreviewed entries).

Sub-pathway: 5-aminolevulinate from L-glutamyl-tRNA(Glu)
Step 1 of 2: glutamyl-tRNA reductase (EC 1.2.1.70). Genes: hemA (MSHO_25950, A0A7I7LC73)
  (S)-4-amino-5-oxopentanoate + tRNA(Glu) + NADP(+) = L-glutamyl-tRNA(Glu) + NADPH + H(+) [RHEA:12344]
Step 2 of 2: glutamate-1-semialdehyde 2,1-aminomutase (EC 5.4.3.8). Genes: hemL (MSHO_26290, A0A7I7LBZ9)
  (S)-4-amino-5-oxopentanoate = 5-aminolevulinate [RHEA:14265]

Sub-pathway: coproporphyrinogen-III from 5-aminolevulinate
Step 1 of 4: porphobilinogen synthase (EC 4.2.1.24). Genes: hemB (MSHO_25980, A0A7I7LDA6)
  2 5-aminolevulinate = porphobilinogen + 2 H2O + H(+) [RHEA:24064]
Step 4 of 4: uroporphyrinogen decarboxylase (EC 4.1.1.37). Genes: hemE (MSHO_51450, A0A7I7LJN4)
  uroporphyrinogen III + 4 H(+) = coproporphyrinogen III + 4 CO2 [RHEA:19865]

Pathway: protoporphyrin-IX biosynthesis (porphyrin-containing compound metabolism) in Mycobacterium shottsii.
